GMP biosynthesis in Sphingobacterium gobiense

Class: Purine metabolism. Proteins placed by automatic annotation (unreviewed entries).

Sub-pathway: GMP from XMP (L-Gln route)
Step 1 of 1: GMP synthase (glutamine-hydrolyzing) (EC 6.3.5.2). Genes: guaA (C5749_04075, A0A2S9JT21)
  XMP + L-glutamine + ATP + H2O = GMP + L-glutamate + AMP + diphosphate + 2 H(+) [RHEA:11680]
